One subsystem of Gut microbiome atlas model msp_0769, a genome-scale metabolic model of Agathobaculum butyriciproducens (metagenomic species pangenome msp_0769): 12 reactions.
The model file names no subsystems; reactions are grouped by the subsystem or pathway that their identifiers have in BiGG, VMH, KEGG or MetaCyc, so a group may be only a fragment of its pathway.

reaction | equation | compartment | EC | gene rule | PMID
1-Deoxy-D-xylulose-5-phosphate pyruvate-lyase (carboxylating) | Pyruvate + H+ + Glyceraldehyde3-phosphate => CO2 + 1-deoxy-D-xylulose5-phosphate | cytosol | 2.2.1.7 | - | -
L-cysteine:[ThiI] sulfurtransferase | L-Cysteine + C15811 <=> L-Alanine + C15812 | cytosol | 2.8.1.7 | - | -
Thiamin diphosphate phosphohydrolase | H2O + TPP => Phosphate + H+ + Thiamine phosphate | cytosol | 3.6.1.15 | - | -
ATP:thiamin-phosphate phosphotransferase | ATP + Thiamine phosphate <=> ADP + TPP | cytosol | 2.7.4.16 | - | -
ATP:thiamin pyrophosphotransferase | ATP + TPP <=> ADP + Thiamin triphosphate | cytosol | 2.7.4.15, 2.7.6.2 | - | -
thiamin phosphatase, extracellular | H2O + Thiamine phosphate => Phosphate + H+ + Thiamin | cytosol | 3.1.3.-, 3.1.3.2 | - | -
ATP:thiamin pyrophosphotransferase | ATP + Thiamin => AMP + TPP | cytosol | 2.7.6.2 | - | -
Thiamin hydrolase | H2O + Thiamin => H+ + Toxopyrimidine + 4-Methyl-5--2-hydroxyethyl-thiazole | cytosol | 3.5.99.2 | - | -
ATP:4-amino-5-hydroxymethyl-2-methylpyrimidine 5-phosphotransferase | ATP + Toxopyrimidine => ADP + 4-Amino-5-phosphomethyl-2-methylpyrimidine | cytosol | 2.7.1.49 | - | -
ATP:4-amino-2-methyl-5-phosphomethylpyrimidine phosphotransferase | ATP + 4-Amino-5-phosphomethyl-2-methylpyrimidine <=> ADP + 4-Amino-2-methyl-5-diphosphomethylpyrimidine | cytosol | 2.7.4.7 | - | -
2-Methyl-4-amino-5-hydroxymethylpyrimidine-diphosphate:4-methyl-5- | H+ + 4-Methyl-5--2-phosphoethyl-thiazole + 4-Amino-2-methyl-5-diphosphomethylpyrimidine <=> PPi + Thiamine phosphate | cytosol | 2.5.1.3 | - | -
ATP:4-methyl-5-(2-hydroxyethyl)-thiazole 2-phosphotransferase | ATP + 4-Methyl-5--2-hydroxyethyl-thiazole => ADP + 4-Methyl-5--2-phosphoethyl-thiazole | cytosol | 2.7.1.50 | - | -

Subsystem: Thiamine metabolism